Synthesis and degradation of ketone bodies in Thermococcus sibiricus (strain MM 739 / DSM 12597)
Subsystem of Path2Models BMID000000141148, a genome-scale metabolic model of Thermococcus sibiricus (strain MM 739 / DSM 12597). It holds 2 reactions and 2 genes.
The model assigns no subsystems; reactions are grouped by the KEGG pathway of their KEGG reaction, so a group may be only a fragment of its pathway. Arrows are two-way because the pipeline did not curate directions.

- H(+) + CoA + (3S)-3-hydroxy-3-methylglutaryl-CoA(5-) ⇌ acetoacetyl-CoA(4-) + H2O + acetyl-CoA(4-) in the intracellular. acetyl-CoA:acetoacetyl-CoA C-acetyltransferase (thioester-hydrolysing, carboxymethyl-forming) (EC 2.3.3.10, 4.1.3.5), encoded by TSIB_RS03915.
- CoA + acetoacetyl-CoA(4-) ⇌ 2 acetyl-CoA(4-) in the intracellular. Acetyl-CoA:acetyl-CoA C-acetyltransferase (EC 2.3.1.16, 2.3.1.9), encoded by TSIB_RS03920.

Genes: TSIB_RS03920, TSIB_RS03915